One subsystem of Gut microbiome atlas model msp_1121, a genome-scale metabolic model of unclassified Lachnospiraceae (metagenomic species pangenome msp_1121): 72 reactions.
The model file names no subsystems; reactions are grouped by the subsystem or pathway that their identifiers have in BiGG, VMH, KEGG or MetaCyc, so a group may be only a fragment of its pathway.

1. ATP phosphohydrolase (protein-secreting), EC 3.6.1.3, 3.6.1.5, 3.6.1.8, 3.6.1.15, 3.6.3.1, 3.6.3.2, 3.6.3.3, 3.6.3.4, 3.6.3.5, 3.6.3.6, 3.6.3.7, 3.6.3.8, 3.6.3.9, 3.6.3.10, 3.6.3.11, 3.6.3.12, 3.6.3.14, 3.6.3.15, 3.6.3.16, 3.6.3.17, 3.6.3.18, 3.6.3.19, 3.6.3.20, 3.6.3.21, 3.6.3.22, 3.6.3.23, 3.6.3.24, 3.6.3.25, 3.6.3.26, 3.6.3.27, 3.6.3.28, 3.6.3.29, 3.6.3.30, 3.6.3.31, 3.6.3.32, 3.6.3.33, 3.6.3.34, 3.6.3.35, 3.6.3.36, 3.6.3.37, 3.6.3.38, 3.6.3.39, 3.6.3.40, 3.6.3.41, 3.6.3.42, 3.6.3.43, 3.6.3.44, 3.6.3.46, 3.6.3.47, 3.6.3.48, 3.6.3.49, 3.6.3.50, 3.6.3.51, 3.6.3.52, 3.6.3.53, 3.6.4.1, 3.6.4.2, 3.6.4.3, 3.6.4.4, 3.6.4.5, 3.6.4.6, 3.6.4.7, 3.6.4.8, 3.6.4.9, 3.6.4.10, 3.6.4.11, 3.6.1.-
   H2O + ATP => ADP + Phosphate + H+  (cytosol)

2. ATP pyrophosphohydrolase, EC 3.6.1.8
   H2O + ATP => PPi + AMP  (cytosol)

3. ATP pyrophosphate-lyase (cyclizing), EC 4.6.1.1
   ATP => PPi + cAMP  (cytosol)

4. Adenosine 3',5'-phosphate 5'-nucleotidohydrolase, EC 3.1.4.17
   H2O + cAMP => AMP  (cytosol)

5. ATP:AMP phosphotransferase, EC 2.7.4.3
   ATP + AMP <=> 2 ADP  (cytosol)

6. Urea amidohydrolase, EC 3.5.1.5
   H2O + 2 H+ + Urea => CO2 + 2 NH3  (cytosol)

7. AMP phosphoribohydrolase, EC 3.2.2.4
   H2O + AMP <=> ribose-5-phosphate + Adenine  (cytosol)

8. AMP:pyrophosphate phosphoribosyltransferase, EC 2.4.2.7, 2.4.2.8
   PRPP + Adenine => PPi + AMP  (cytosol)

9. Adenine aminohydrolase, EC 3.5.4.2
   H2O + H+ + Adenine => NH3 + HYXN  (cytosol)

10. IMP:pyrophosphate phosphoribosyltransferase, EC 2.4.2.8
   PRPP + HYXN => PPi + IMP  (cytosol)

11. Inosine 5'-monophosphate phosphohydrolase, EC 3.1.3.5, 3.1.3.5
   H2O + IMP => Phosphate + H+ + Inosine  (cytosol)

12. Inosine ribohydrolase, EC 3.2.2.1, 3.2.2.2, 3.2.2.8
   H2O + Inosine <=> D-Ribose + HYXN  (cytosol)

13. Adenosine ribohydrolase, EC 3.2.2.1, 3.2.2.7, 3.2.2.8
   H2O + Adenosine <=> D-Ribose + Adenine  (cytosol)

14. Guanosine ribohydrolase, EC 3.2.2.1, 3.2.2.8
   H2O + Guanosine <=> D-Ribose + Guanine  (cytosol)

15. Xanthosine ribohydrolase, EC 3.2.2.1, 3.2.2.8
   H2O + Xanthosine <=> D-Ribose + XAN  (cytosol)

16. Xanthine:NAD+ oxidoreductase, EC 1.17.1.4, 1.1.1.204
   H2O + NAD + HYXN <=> NADH + H+ + XAN  (cytosol)

17. xanthine:NAD+ oxidoreductase, EC 1.17.1.4, 1.1.1.204
   H2O + NAD + XAN => NADH + H+ + Urate  (cytosol)

18. XMP:pyrophosphate phosphoribosyltransferase, EC 2.4.2.22, 2.4.2.8
   PRPP + XAN => PPi + XMP  (cytosol)

19. IMP:NAD+ oxidoreductase, EC 1.1.1.205
   H2O + NAD + IMP <=> NADH + H+ + XMP  (cytosol)

20. Xanthosine-5'-phosphate:ammonia ligase (AMP-forming), EC 6.3.4.1, 6.3.5.2
   ATP + NH3 + XMP <=> PPi + AMP + H+ + GMP  (cytosol)

21. ATP:(d)GMP phosphotransferase, EC 2.7.4.8
   ATP + GMP <=> ADP + GDP  (cytosol)

22. Guanosine 5'-monophosphate phosphohydrolase, EC 3.1.3.5, 3.1.3.5
   H2O + GMP => Phosphate + H+ + Guanosine  (cytosol)

23. guanosine:orthophosphate ribosyltransferase, EC 2.4.2.1, 2.4.2.15
   Phosphate + H+ + Guanosine <=> Guanine + Ribose 1-phosphate  (cytosol)

24. GMP:pyrophosphate phosphoribosyltransferase, EC 2.4.2.7, 2.4.2.8, 2.4.2.22
   PRPP + Guanine => PPi + GMP  (cytosol)

25. Guanine aminohydrolase, EC 3.5.4.3
   H2O + H+ + Guanine => NH3 + XAN  (cytosol)

26. Xanthosine:orthophosphate ribosyltransferase, EC 2.4.2.1
   Phosphate + H+ + Xanthosine <=> XAN + Ribose 1-phosphate  (cytosol)

27. Adenosine:orthophosphate ribosyltransferase, EC 2.4.2.1
   Phosphate + H+ + Adenosine <=> Adenine + Ribose 1-phosphate  (cytosol)

28. Deoxyadenosine:orthophosphate ribosyltransferase, EC 2.4.2.1, 2.4.2.4
   Phosphate + H+ + Deoxyadenosine <=> Adenine + deoxyribose-1-phosphate  (cytosol)

29. Deoxyguanosine:orthophosphate ribosyltransferase, EC 2.4.2.1, 2.4.2.4
   Phosphate + H+ + Deoxyguanosine <=> Guanine + deoxyribose-1-phosphate  (cytosol)

30. Deoxyinosine:orthophosphate ribosyltransferase, EC 2.4.2.1, 2.4.2.4
   Phosphate + H+ + Deoxyinosine <=> HYXN + deoxyribose-1-phosphate  (cytosol)

31. inosine:orthophosphate ribosyltransferase, EC 2.4.2.1, 2.4.2.15
   Phosphate + H+ + Inosine <=> HYXN + Ribose 1-phosphate  (cytosol)

32. Xanthosine-5'-phosphate:L-glutamine amido-ligase (AMP-forming), EC 6.3.5.2
   H2O + ATP + L-Glutamine + XMP => PPi + AMP + L-Glutamate + H+ + GMP  (cytosol)

33. Xanthosine 5'-phosphate phosphohydrolase, EC 3.1.3.5, 3.1.3.5
   H2O + XMP => Phosphate + H+ + Xanthosine  (cytosol)

34. IMP 1,2-hydrolase (decyclizing), EC 3.5.4.10
   H2O + IMP <=> FAICAR  (cytosol)

35. IMP:L-aspartate ligase (GDP-forming), EC 6.3.4.4
   GTP + L-Aspartate + IMP <=> Phosphate + GDP + 2 H+ + Adenylosuccinate  (cytosol)

36. N6-(1,2-Dicarboxyethyl)AMP AMP-lyase, EC 4.3.2.2
   Adenylosuccinate <=> AMP + Fumarate  (cytosol)

37. 1-(5'-Phosphoribosyl)-5-amino-4-(N-succinocarboxamide)-imidazole, EC 4.3.2.2
   SAICAR <=> Fumarate + AICAR  (cytosol)

38. 10-Formyltetrahydrofolate:5'-phosphoribosyl-5-amino-4-, EC 2.1.2.3
   10-Formyltetrahydrofolate + AICAR => Tetrahydrofolate + FAICAR  (cytosol)

39. Adenosine 5'-monophosphate phosphohydrolase, EC 3.1.3.5, 3.1.3.5
   H2O + AMP => Phosphate + H+ + Adenosine  (cytosol)

40. ATP:adenosine 5'-phosphotransferase, EC 2.7.1.20, 2.7.1.74
   ATP + Adenosine => ADP + AMP  (cytosol)

41. Adenosine aminohydrolase, EC 3.5.4.4
   H2O + H+ + Adenosine => NH3 + Inosine  (cytosol)

42. Guanosine 5'-triphosphate pyrophosphohydrolase, EC 3.6.1.8, 3.6.1.19
   H2O + GTP => PPi + GMP  (cytosol)

43. ATP:GTP 3'-pyrophosphotransferase, EC 2.7.6.5
   ATP + GTP => AMP + Guanosine 5'-triphosphate,3'-diphosphate  (cytosol)

44. Guanosine 3'-diphosphate 5'-triphosphate 5'-phosphohydrolase, EC 3.6.1.11, 3.6.1.40
   H2O + Guanosine 5'-triphosphate,3'-diphosphate => Phosphate + H+ + Guanosine 3',5'-bis(diphosphate)  (cytosol)

45. Guanosine-3',5'-bis(diphosphate) 3'-pyrophosphohydrolase, EC 3.1.7.2
   H2O + Guanosine 3',5'-bis(diphosphate) => PPi + GDP  (cytosol)

46. GTP:pyruvate O2-phosphotransferase, EC 2.7.1.40
   GDP + Phosphoenolpyruvate => Pyruvate + GTP  (cytosol)

47. GTP pyrophosphate-lyase (cyclizing), EC 4.6.1.1, 4.6.1.2
   GTP => PPi + cGMP  (cytosol)

48. Inosine 5'-triphosphate pyrophosphohydrolase, EC 3.6.1.8, 3.6.1.19
   H2O + ITP => PPi + IMP  (cytosol)

49. ADPribose ribophosphohydrolase, EC 3.6.1.13
   H2O + ADPribose => AMP + ribose-5-phosphate  (cytosol)

50. 5-Phosphoribosylamine:pyrophosphate phosphoribosyltransferase, EC 2.4.2.14
   H2O + L-Glutamine + PRPP => PPi + L-Glutamate + 5-Phosphoribosylamine  (cytosol)

51. 5-Phospho-D-ribosylamine:glycine ligase (ADP-forming), EC 6.3.4.13
   ATP + Glycine + 5-Phosphoribosylamine => ADP + Phosphate + H+ + GAR  (cytosol)

52. 10-Formyltetrahydrofolate:5'-phosphoribosylglycinamide, EC 2.1.2.2
   10-Formyltetrahydrofolate + GAR => H+ + Tetrahydrofolate + N-Formyl-GAR  (cytosol)

53. 5'-Phosphoribosylformylglycinamide:L-glutamine amido-ligase, EC 6.3.5.3
   H2O + ATP + L-Glutamine + N-Formyl-GAR => ADP + Phosphate + L-Glutamate + H+ + 5'-Phosphoribosylformylglycinamidine  (cytosol)

54. 2-(Formamido)-N1-(5-phosphoribosyl)acetamidine cyclo-ligase, EC 6.3.3.1
   ATP + 5'-Phosphoribosylformylglycinamidine <=> ADP + Phosphate + H+ + AIR  (cytosol)

55. 5-amino-1-(5-phospho-D-ribosyl)imidazole:carbon-dioxide ligase, EC 6.3.4.18
   ATP + H2CO3 + AIR => ADP + Phosphate + 2 H+ + 5-phosphoribosyl-5-carboxyaminoimidazole  (cytosol)

56. Deoxyadenosine aminohydrolase, EC 3.5.4.4
   H2O + H+ + Deoxyadenosine => NH3 + Deoxyinosine  (cytosol)

57. XTP pyrophosphohydrolase, EC 3.6.1.19
   H2O + XTP => PPi + XMP  (cytosol)

58. 2'-Deoxyinosine-5'-triphosphate pyrophosphohydrolase, EC 3.6.1.19
   H2O + dITP => PPi + dIMP  (cytosol)

59. 1-(5'-Phosphoribosyl)-5-amino-4-imidazolecarboxamide:pyrophosphate, EC 2.4.2.7
   PRPP + 5-Amino-4-imidazolecarboxyamide => PPi + AICAR  (cytosol)

60. 1-(5-Phosphoribosyl)-5-amino-4-carboxyimidazole:L-aspartate ligase, EC 6.3.2.6
   ATP + L-Aspartate + 5'-Phosphoribosyl-4-carboxy-5-aminoimidazole => ADP + Phosphate + 2 H+ + SAICAR  (cytosol)

61. Ribonucleotide reductase: GDP, EC 1.17.4.1
   GDP + trdrd => H2O + dGDP + trdox  (cytosol)

62. dATP:pyruvate O2-phosphotransferase, EC 2.7.1.40
   Phosphoenolpyruvate + dGDP => Pyruvate + dGTP  (cytosol)

63. 2'-Deoxyguanosine 5'-triphosphate pyrophosphohydrolase, EC 3.6.1.19
   H2O + dGTP => PPi + dGMP  (cytosol)

64. 2'-Deoxyguanosine 5'-monophosphate phosphohydrolase, EC 3.1.3.5, 3.1.3.5
   H2O + dGMP => Phosphate + H+ + Deoxyguanosine  (cytosol)

65. dGTP triphosphohydrolase, EC 3.1.5.1
   H+ + Deoxyguanosine + Triphosphate => H2O + dGTP  (cytosol)

66. ATP:(d)GMP phosphotransferase, EC 2.7.4.12, 2.7.4.8
   ATP + dGMP <=> ADP + dGDP  (cytosol)

67. Ribonucleotide reductase: GTP, EC 1.17.4.2
   GTP + trdrd => H2O + dGTP + trdox  (cytosol)

68. ADP:ATP adenylyltransferase, EC 2.7.7.53
   Phosphate + H+ + AppppA => ATP + ADP  (cytosol)

69. 3'-Phosphoadenylylsulfate nucleotidohydrolase, EC 3.6.1.9, 3.6.2.2
   H2O + 3-phosphoadenylylsulfate => Adenosine 3-5-bisphosphate + Sulfate + H+  (cytosol)

70. ATP:sulfate adenylyltransferase, EC 2.7.7.4
   ATP + Sulfate + H+ => PPi + APS  (cytosol)

71. ATP:adenylylsulfate 3'-phosphotransferase, EC 2.7.1.25
   ATP + APS => ADP + 3-phosphoadenylylsulfate  (cytosol)

72. APS:ATP adenylyltransferase, EC 2.7.7.53
   ATP + APS => Sulfate + H+ + AppppA  (cytosol)

Subsystem: Purine metabolism